# Nucleotide metabolism > deoxynucleotides > salvage pathway

Organism: Oryza sativa ssp. japonica
Source: MapMan bin assignment (PLAZA 5.0)

Nucleotide metabolism > deoxynucleotides > salvage pathway > thymidine kinase (TK1) (1):
LOC4331376

Nucleotide metabolism > deoxynucleotides > salvage pathway > multisubstrate deoxyribonucleoside kinase (TK2) (2):
LOC4324769 wsl8

Nucleotide metabolism > deoxynucleotides > salvage pathway > thymidylate kinase (1):
LOC4344056

Nucleotide metabolism > deoxynucleotides > salvage pathway > nucleoside diphosphate kinase (4):
LOC4339815 LOC4352460 LOC4343275 LOC4349403

Identifier: 6.3.2
Parent bin: Nucleotide metabolism > deoxynucleotides
Child terms with annotated genes: Nucleotide metabolism > deoxynucleotides > salvage pathway > thymidine kinase (TK1) (1); Nucleotide metabolism > deoxynucleotides > salvage pathway > multisubstrate deoxyribonucleoside kinase (TK2) (2); Nucleotide metabolism > deoxynucleotides > salvage pathway > thymidylate kinase (1); Nucleotide metabolism > deoxynucleotides > salvage pathway > nucleoside diphosphate kinase (4)
